One subsystem of 2686092.3 (emmamglass/ProbioticsAndWomensHealth), a genome-scale metabolic model of Halobacillus ihumii: 4 reactions and 8 genes.
The model file names no subsystems; reactions are grouped by the subsystem or pathway that their identifiers have in BiGG, VMH, KEGG or MetaCyc, so a group may be only a fragment of its pathway.
The model names genes by KEGG entries, such as hmn:HM131_19545. These are probably homologs, not this organism's own genes.

1. R08911, EC 5.1.3.-
   Butirosin B <=> Butirosin A  (cytosol)
   Genes: ag:BAE07069

2. Udp-N-Acetyl-D-Glucosamine:2-Deoxystreptamine N-Acetyl-D-Glucosaminyltransferase, EC 2.4.1.-, 2.4.1.283
   2-Deoxystreptamine + UDP-N-acetylglucosamine <=> 2'-N-Acetylparomamine + UDP  (cytosol)
   Genes: ag:BAE07063

3. FMN reductase, EC 1.5.1.-, 1.5.1.29, 1.5.1.38
   NADPH + FMN + H+ <=> NADP + FMNH2  (cytosol)
   Genes: hmn:HM131_19545 or hmn:HM131_12970 or aqt:FN924_14655 or pmar:B0X71_16045 or cdrk:B9W14_08975

4. FMNH2:NAD+ oxidoreductase, EC 1.5.1.-, 1.5.1.29, 1.5.1.39
   NAD + FMNH2 <=> NADH + FMN + H+  (cytosol)
   Genes: lkl:DKL58_01190 or cdrk:B9W14_08975

Genes: ag:BAE07069, hmn:HM131_19545, hmn:HM131_12970, aqt:FN924_14655, pmar:B0X71_16045, cdrk:B9W14_08975, ag:BAE07063, lkl:DKL58_01190

Subsystem: Butirosin and neomycin biosynthesis